# Monobactam biosynthesis - Deefgea piscis
KEGG pathway dee00261
Organism: Deefgea piscis (Prokaryotes > Bacteria > Betaproteobacteria > Deefgea)
Derived from the reference map by orthology, which does not show that the pathway is active here.
Class: Metabolism > Biosynthesis of other secondary metabolites

Monobactams are beta-lactam antibiotics containing a monocyclic beta-lactam nucleus, which is structurally different from penicillin and cephalosporin core structures with another fused ring. This diagram shows biosynthesis of nocardicin A, a naturally occurring monobactam, via the pentapeptide formed by condensation of L-4-hydroxyphenylglycine (L-pHPG), L-arginine and L-serine. Other naturally occurring monobactams are also shown but the biosynthetic pathway is not yet fully characterized. Sulfazecin and other 3-aminomonobactamic acid derivatives are derived from serine or threonine, and tabtoxinine-beta-lactam is a phytotoxin. Aztreonam, a synthetic monobactam originally isolated as SQ 26,180 from Chromobacterium violaceum, is the first clinically used monobactam.

Reactions:
- L-Aspartate => 4-Phospho-L-aspartate. ATP + L-Aspartate <=> ADP + 4-Phospho-L-aspartate (R00480, EC 2.7.2.4). Catalysed by aspartate kinase: HQN60_09355.
- Sulfate => Adenylyl sulfate. ATP + Sulfate <=> Diphosphate + Adenylyl sulfate (R00529, EC 2.7.7.4). Catalysed by sulfate adenylyltransferase subunit 1: cysN (HQN60_07455); sulfate adenylyltransferase subunit 2: cysD (HQN60_07450).
- Pyruvate + L-Aspartate 4-semialdehyde => (2S,4S)-4-Hydroxy-2,3,4,5-tetrahydrodipicolinate. L-Aspartate 4-semialdehyde + Pyruvate <=> (2S,4S)-4-Hydroxy-2,3,4,5-tetrahydrodipicolinate + H2O (R10147, EC 4.3.3.7). Catalysed by 4-hydroxy-tetrahydrodipicolinate synthase: HQN60_10250, HQN60_13640.
- (2S,4S)-4-Hydroxy-2,3,4,5-tetrahydrodipicolinate => 2,3,4,5-Tetrahydrodipicolinate. 2,3,4,5-Tetrahydrodipicolinate + NAD+ + H2O <=> (2S,4S)-4-Hydroxy-2,3,4,5-tetrahydrodipicolinate + NADH + H+ (R04198, EC 1.17.1.8). Catalysed by 4-hydroxy-tetrahydrodipicolinate reductase: dapB (HQN60_00360).
- (2S,4S)-4-Hydroxy-2,3,4,5-tetrahydrodipicolinate => 2,3,4,5-Tetrahydrodipicolinate. 2,3,4,5-Tetrahydrodipicolinate + NADP+ + H2O <=> (2S,4S)-4-Hydroxy-2,3,4,5-tetrahydrodipicolinate + NADPH + H+ (R04199, EC 1.17.1.8). Catalysed by 4-hydroxy-tetrahydrodipicolinate reductase: dapB.

Other genes on the map:
- asd (HQN60_01570): aspartate-semialdehyde dehydrogenase [K00133; EC 1.2.1.11]
- HQN60_09475: hypothetical protein [K00133; EC 1.2.1.11]
